EMBL GEMs Apibacter mensalis R 53146: Glycerophospholipid metabolism
Organism: Apibacter mensalis R 53146
68 reactions and 6 genes.
The model file names no subsystems; reactions are grouped by the subsystem or pathway that their identifiers have in BiGG, VMH, KEGG or MetaCyc, so a group may be only a fragment of its pathway.

1. 2-acyl-glycerophospho-ethanolamine acyltransferase (n-C14:1) (2AGPEAT141)
   2-Acyl-sn-glycero-3-phosphoethanolamine (n-C14:1) + ATP + Tetradecenoate (n-C14:1) → AMP + Phosphatidylethanolamine (ditetradec-7-enoyl, n-C14:1) + Diphosphate  (cytosol)

2. 2-acyl-glycerophospho-ethanolamine acyltransferase (n-C16:0) (2AGPEAT160), EC 2.3.1.40
   2-Acyl-sn-glycero-3-phosphoethanolamine (n-C16:0) + ATP + Hexadecanoate (n-C16:0) → AMP + Phosphatidylethanolamine (dihexadecanoyl, n-C16:0) + Diphosphate  (cytosol)

3. 2-acyl-glycerophospho-glycerol acyltransferase (n-C16:0) (2AGPGAT160)
   2-Acyl-sn-glycero-3-phosphoglycerol (n-C16:0) + ATP + Hexadecanoate (n-C16:0) → AMP + Phosphatidylglycerol (dihexadecanoyl, n-C16:0) + Diphosphate  (cytosol)

4. Diacylglycerol kinase (n-C12:0) (DAGK120)
   1,2-Diacyl-sn-glycerol (didodecanoyl, n-C12:0) + ATP → ADP + H+ + 1,2-didodecanoyl-sn-glycerol 3-phosphate  (cytosol)

5. CDP-diacylglycerol synthetase (n-C12:0) (DASYN120), EC 2.7.7.41
   CTP + H+ + 1,2-didodecanoyl-sn-glycerol 3-phosphate → CDP-1,2-didodecanoylglycerol + Diphosphate  (cytosol)
   Genes: WP_055425624.1 or WP_073961234.1

6. Phosphatidylglycerol synthase (n-C12:0) (PGSA120), EC 2.7.8.5
   CDP-1,2-didodecanoylglycerol + Glycerol 3-phosphate → CMP + H+ + Phosphatidylglycerophosphate (didodecanoyl, n-C12:0)  (cytosol)

7. Diacylglycerol kinase (n-C16:1) (DAGK161)
   1,2-Diacyl-sn-glycerol (dihexadec-9-enoyl, n-C16:1) + ATP → ADP + H+ + 1,2-dihexadec-9-enoyl-sn-glycerol 3-phosphate  (cytosol)

8. CDP-diacylglycerol synthetase (n-C16:1) (DASYN161), EC 2.7.7.41
   CTP + H+ + 1,2-dihexadec-9-enoyl-sn-glycerol 3-phosphate → CDP-1,2-dihexadec-9-enoylglycerol + Diphosphate  (cytosol)
   Genes: WP_055425624.1 or WP_073961234.1

9. Phosphatidylglycerol synthase (n-C16:1) (PGSA161), EC 2.7.8.5
   CDP-1,2-dihexadec-9-enoylglycerol + Glycerol 3-phosphate → CMP + H+ + Phosphatidylglycerophosphate (dihexadec-9-enoyl, n-C16:1)  (cytosol)

10. Lysophospholipase L2 (2-acylglycerophosphoethanolamine, n-C18:0) (LPLIPAL2E180), EC 3.1.1.5
   2-Acyl-sn-glycero-3-phosphoethanolamine (n-C18:0) + H2O → Sn-Glycero-3-phosphoethanolamine + H+ + Octadecanoate (n-C18:0)  (cytosol)

11. Glycerophosphodiester phosphodiesterase (Glycerophosphoethanolamine) (GPDDA2), EC 3.1.4.46
   Sn-Glycero-3-phosphoethanolamine + H2O → Ethanolamine + Glycerol 3-phosphate + H+  (cytosol)
   Genes: WP_055425583.1

12. Glycerol-3-phosphate acyltransferase (C12:0) (G3PAT120), EC 2.3.1.15
   Dodecanoyl-ACP (n-C12:0ACP) + Glycerol 3-phosphate → 1-dodecanoyl-sn-glycerol 3-phosphate + Acyl carrier protein  (cytosol)

13. 1-tetradecanoyl-sn-glycerol 3-phosphate O-acyltransferase (n-C12:0) (AGPAT120), EC 2.3.1.51
   1-dodecanoyl-sn-glycerol 3-phosphate + Dodecanoyl-ACP (n-C12:0ACP) → Acyl carrier protein + 1,2-didodecanoyl-sn-glycerol 3-phosphate  (cytosol)
   Genes: WP_073961169.1

14. Glycerol-3-phosphate acyltransferase (C14:0) (G3PAT140), EC 2.3.1.15
   Glycerol 3-phosphate + Myristoyl-ACP (n-C14:0ACP) → 1-tetradecanoyl-sn-glycerol 3-phosphate + Acyl carrier protein  (cytosol)

15. 1-tetradecanoyl-sn-glycerol 3-phosphate O-acyltransferase (n-C14:0) (AGPAT140), EC 2.3.1.51
   1-tetradecanoyl-sn-glycerol 3-phosphate + Myristoyl-ACP (n-C14:0ACP) → Acyl carrier protein + 1,2-ditetradecanoyl-sn-glycerol 3-phosphate  (cytosol)
   Genes: WP_073961169.1

16. CDP-diacylglycerol synthetase (n-C14:0) (DASYN140), EC 2.7.7.41
   CTP + H+ + 1,2-ditetradecanoyl-sn-glycerol 3-phosphate → CDP-1,2-ditetradecanoylglycerol + Diphosphate  (cytosol)
   Genes: WP_055425624.1 or WP_073961234.1

17. Phosphatidylserine syntase (n-C14:0) (PSSA140)
   CDP-1,2-ditetradecanoylglycerol + L-Serine → CMP + H+ + Phosphatidylserine (ditetradecanoyl, n-C14:0)  (cytosol)

18. Phosphatidylserine decarboxylase (n-C14:0) (PSD140)
   H+ + Phosphatidylserine (ditetradecanoyl, n-C14:0) → CO2 + Phosphatidylethanolamine (ditetradecanoyl, n-C14:0)  (cytosol)
   Genes: WP_055425770.1

19. Glycerol-3-phosphate acyltransferase (C14:1) (G3PAT141), EC 2.3.1.15
   Glycerol 3-phosphate + Cis-tetradec-7-enoyl-[acyl-carrier protein] (n-C14:1) → 1-tetradec-7-enoyl-sn-glycerol 3-phosphate + Acyl carrier protein  (cytosol)

20. 1-tetradec-7-enoyl-sn-glycerol 3-phosphate O-acyltransferase (n-C14:1) (AGPAT141), EC 2.3.1.51
   1-tetradec-7-enoyl-sn-glycerol 3-phosphate + Cis-tetradec-7-enoyl-[acyl-carrier protein] (n-C14:1) → Acyl carrier protein + 1,2-ditetradec-7-enoyl-sn-glycerol 3-phosphate  (cytosol)
   Genes: WP_073961169.1

21. CDP-diacylglycerol synthetase (n-C14:1) (DASYN141), EC 2.7.7.41
   CTP + H+ + 1,2-ditetradec-7-enoyl-sn-glycerol 3-phosphate → CDP-1,2-ditetradec-7-enoylglycerol + Diphosphate  (cytosol)
   Genes: WP_073961234.1

22. CDP-Diacylglycerol pyrophostatase (n-C14:1) (CDAPPA141), EC 3.6.1.26
   CDP-1,2-ditetradec-7-enoylglycerol + H2O → CMP + 2 H+ + 1,2-ditetradec-7-enoyl-sn-glycerol 3-phosphate  (cytosol)

23. Glycerol-3-phosphate acyltransferase (C16:0) (G3PAT160), EC 2.3.1.15
   Glycerol 3-phosphate + Palmitoyl-ACP (n-C16:0ACP) → 1-hexadecanoyl-sn-glycerol 3-phosphate + Acyl carrier protein  (cytosol)

24. 1-hexadecanoyl-sn-glycerol 3-phosphate O-acyltransferase (n-C16:0) (AGPAT160), EC 2.3.1.51
   1-hexadecanoyl-sn-glycerol 3-phosphate + Palmitoyl-ACP (n-C16:0ACP) → Acyl carrier protein + 1,2-dihexadecanoyl-sn-glycerol 3-phosphate  (cytosol)
   Genes: WP_073961169.1

25. CDP-diacylglycerol synthetase (n-C16:0) (DASYN160), EC 2.7.7.41
   CTP + H+ + 1,2-dihexadecanoyl-sn-glycerol 3-phosphate → CDP-1,2-dihexadecanoylglycerol + Diphosphate  (cytosol)
   Genes: WP_055425624.1 or WP_073961234.1

26. CDP-Diacylglycerol pyrophostatase (n-C16:0) (CDAPPA160), EC 3.6.1.26
   CDP-1,2-dihexadecanoylglycerol + H2O → CMP + 2 H+ + 1,2-dihexadecanoyl-sn-glycerol 3-phosphate  (cytosol)

27. Glycerol-3-phosphate acyltransferase (C16:1) (G3PAT161), EC 2.3.1.15
   Glycerol 3-phosphate + Cis-hexadec-9-enoyl-[acyl-carrier protein] (n-C16:1) → 1-hexadec-9-enoyl-sn-glycerol 3-phosphate + Acyl carrier protein  (cytosol)

28. 1-hexadec-7-enoyl-sn-glycerol 3-phosphate O-acyltransferase (n-C16:1) (AGPAT161), EC 2.3.1.51
   1-hexadec-9-enoyl-sn-glycerol 3-phosphate + Cis-hexadec-9-enoyl-[acyl-carrier protein] (n-C16:1) → Acyl carrier protein + 1,2-dihexadec-9-enoyl-sn-glycerol 3-phosphate  (cytosol)
   Genes: WP_073961169.1

29. Glycerol-3-phosphate acyltransferase (C18:0) (G3PAT180), EC 2.3.1.15
   Glycerol 3-phosphate + Octadecanoyl-ACP (n-C18:0ACP) → 1-octadecanoyl-sn-glycerol 3-phosphate + Acyl carrier protein  (cytosol)

30. 1-octadecanoyl-sn-glycerol 3-phosphate O-acyltransferase (n-C18:0) (AGPAT180), EC 2.3.1.51
   1-octadecanoyl-sn-glycerol 3-phosphate + Octadecanoyl-ACP (n-C18:0ACP) → Acyl carrier protein + 1,2-dioctadecanoyl-sn-glycerol 3-phosphate  (cytosol)
   Genes: WP_073961169.1

31. CDP-diacylglycerol synthetase (n-C18:0) (DASYN180), EC 2.7.7.41
   CTP + H+ + 1,2-dioctadecanoyl-sn-glycerol 3-phosphate → CDP-1,2-dioctadecanoylglycerol + Diphosphate  (cytosol)
   Genes: WP_055425624.1 or WP_073961234.1

32. Phosphatidylserine syntase (n-C18:0) (PSSA180), EC 2.7.8.8
   CDP-1,2-dioctadecanoylglycerol + L-Serine → CMP + H+ + Phosphatidylserine (dioctadecanoyl, n-C18:0)  (cytosol)

33. Phosphatidylserine decarboxylase (n-C18:0) (PSD180), EC 4.1.1.65
   H+ + Phosphatidylserine (dioctadecanoyl, n-C18:0) → CO2 + Phosphatidylethanolamine (dioctadecanoyl, n-C18:0)  (cytosol)
   Genes: WP_055425770.1

34. Glycerol-3-phosphate acyltransferase (C18:1) (G3PAT181), EC 2.3.1.15
   Glycerol 3-phosphate + Cis-octadec-11-enoyl-[acyl-carrier protein] (n-C18:1) → 1-octadec-11-enoyl-sn-glycerol 3-phosphate + Acyl carrier protein  (cytosol)

35. 1-octadec-7-enoyl-sn-glycerol 3-phosphate O-acyltransferase (n-C18:1) (AGPAT181), EC 2.3.1.51
   1-octadec-11-enoyl-sn-glycerol 3-phosphate + Cis-octadec-11-enoyl-[acyl-carrier protein] (n-C18:1) → Acyl carrier protein + 1,2-dioctadec-11-enoyl-sn-glycerol 3-phosphate  (cytosol)
   Genes: WP_073961169.1

36. CDP-diacylglycerol synthetase (n-C18:1) (DASYN181), EC 2.7.7.41
   CTP + H+ + 1,2-dioctadec-11-enoyl-sn-glycerol 3-phosphate → CDP-1,2-dioctadec-11-enoylglycerol + Diphosphate  (cytosol)
   Genes: WP_055425624.1 or WP_073961234.1

37. Phosphatidylserine syntase (n-C18:1) (PSSA181), EC 2.7.8.8
   CDP-1,2-dioctadec-11-enoylglycerol + L-Serine → CMP + H+ + Phosphatidylserine (dioctadec-11-enoyl, n-C18:1)  (cytosol)

38. Phosphatidylserine decarboxylase (n-C18:1) (PSD181), EC 4.1.1.65
   H+ + Phosphatidylserine (dioctadec-11-enoyl, n-C18:1) → CO2 + Phosphatidylethanolamine (dioctadec-11-enoyl, n-C18:1)  (cytosol)
   Genes: WP_055425770.1

39. Glycerol-3-phosphate dehydrogenase (NAD) (G3PD1), EC 1.1.1.94
   Glycerol 3-phosphate + Nicotinamide adenine dinucleotide ⇌ Dihydroxyacetone phosphate + H+ + Nicotinamide adenine dinucleotide - reduced  (cytosol)
   Genes: WP_055425143.1

40. Lysophospholipase L2 (2-acylglycerophosphoglycerol, n-C12:0) (LPLIPAL2G120)
   2-Acyl-sn-glycero-3-phosphoglycerol (n-C12:0) + H2O → Dodecanoate (n-C12:0) + Glycerophosphoglycerol + H+  (cytosol)

41. 2-acyl-glycerophospho-ethanolamine acyltransferase (n-C12:0) (2AGPEAT120)
   2-Acyl-sn-glycero-3-phosphoethanolamine (n-C12:0) + ATP + Dodecanoate (n-C12:0) → AMP + Phosphatidylethanolamine (didodecanoyl, n-C12:0) + Diphosphate  (cytosol)

42. 2-acyl-glycerophospho-glycerol acyltransferase (n-C12:0) (2AGPGAT120)
   2-Acyl-sn-glycero-3-phosphoglycerol (n-C12:0) + ATP + Dodecanoate (n-C12:0) → AMP + Phosphatidylglycerol (didodecanoyl, n-C12:0) + Diphosphate  (cytosol)

43. Glycerophosphodiester phosphodiesterase (Glycerophosphoglycerol) (GPDDA4), EC 3.1.4.46
   Glycerophosphoglycerol + H2O → Glycerol + Glycerol 3-phosphate + H+  (cytosol)
   Genes: WP_055425583.1

44. Lysophospholipase L2 (2-acylglycerophosphoglycerol, n-C16:1) (LPLIPAL2G161)
   2-Acyl-sn-glycero-3-phosphoglycerol (n-C16:1) + H2O → Glycerophosphoglycerol + H+ + Hexadecenoate (n-C16:1)  (cytosol)

45. 2-acyl-glycerophospho-glycerol acyltransferase (n-C16:1) (2AGPGAT161)
   2-Acyl-sn-glycero-3-phosphoglycerol (n-C16:1) + ATP + Hexadecenoate (n-C16:1) → AMP + Phosphatidylglycerol (dihexadec-9-enoyl, n-C16:1) + Diphosphate  (cytosol)

46. Phosphatidate phosphatase (periplasmic, n-C12:0) (PAPA120pp)
   H2O + 1,2-didodecanoyl-sn-glycerol 3-phosphate → 1,2-Diacyl-sn-glycerol (didodecanoyl, n-C12:0) + Phosphate  (periplasm)

47. Phosphatidate phosphatase (periplasmic, n-C16:1) (PAPA161pp)
   H2O + 1,2-dihexadec-9-enoyl-sn-glycerol 3-phosphate → 1,2-Diacyl-sn-glycerol (dihexadec-9-enoyl, n-C16:1) + Phosphate  (periplasm)

48. Phosphatidylglycerol phosphate phosphatase (periplasm, n-C14:0) (PGPP120pp), EC 3.1.3.27
   H2O + Phosphatidylglycerophosphate (didodecanoyl, n-C12:0) → Phosphatidylglycerol (didodecanoyl, n-C12:0) + Phosphate  (periplasm)

49. Phospholipase A1 (phosphatidylglycerol, n-C12:0) (periplasm) (PLIPA1G120pp)
   H2O + Phosphatidylglycerol (didodecanoyl, n-C12:0) → 2-Acyl-sn-glycero-3-phosphoglycerol (n-C12:0) + Dodecanoate (n-C12:0) + H+  (periplasm)

50. Phosphatidylglycerol phosphate phosphatase (periplasm, n-C16:1) (PGPP161pp), EC 3.1.3.27
   H2O + Phosphatidylglycerophosphate (dihexadec-9-enoyl, n-C16:1) → Phosphatidylglycerol (dihexadec-9-enoyl, n-C16:1) + Phosphate  (periplasm)

51. Phospholipase A1 (phosphatidylglycerol, n-C16:1) (periplasm) (PLIPA1G161pp)
   H2O + Phosphatidylglycerol (dihexadec-9-enoyl, n-C16:1) → 2-Acyl-sn-glycero-3-phosphoglycerol (n-C16:1) + H+ + Hexadecenoate (n-C16:1)  (periplasm)

52. Phospholipase A1 (phosphatidylethanolamine, n-C12:0) (periplasm) (PLIPA1E120pp)
   H2O + Phosphatidylethanolamine (didodecanoyl, n-C12:0) → 2-Acyl-sn-glycero-3-phosphoethanolamine (n-C12:0) + Dodecanoate (n-C12:0) + H+  (periplasm)

53. Phospholipase A1 (phosphatidylethanolamine, n-C14:1) (periplasm) (PLIPA1E141pp)
   H2O + Phosphatidylethanolamine (ditetradec-7-enoyl, n-C14:1) → 2-Acyl-sn-glycero-3-phosphoethanolamine (n-C14:1) + H+ + Tetradecenoate (n-C14:1)  (periplasm)

54. Phospholipase A1 (phosphatidylethanolamine, n-C16:0) (periplasm) (PLIPA1E160pp), EC 3.1.1.32
   H2O + Phosphatidylethanolamine (dihexadecanoyl, n-C16:0) → 2-Acyl-sn-glycero-3-phosphoethanolamine (n-C16:0) + H+ + Hexadecanoate (n-C16:0)  (periplasm)

55. Phospholipase A1 (phosphatidylethanolamine, n-C18:0) (periplasm) (PLIPA1E180pp), EC 3.1.1.32
   H2O + Phosphatidylethanolamine (dioctadecanoyl, n-C18:0) → 2-Acyl-sn-glycero-3-phosphoethanolamine (n-C18:0) + H+ + Octadecanoate (n-C18:0)  (periplasm)

56. Phospholipase A1 (phosphatidylglycerol, n-C16:0) (periplasm) (PLIPA1G160pp)
   H2O + Phosphatidylglycerol (dihexadecanoyl, n-C16:0) → 2-Acyl-sn-glycero-3-phosphoglycerol (n-C16:0) + H+ + Hexadecanoate (n-C16:0)  (periplasm)

57. Phospholipase A2 (phosphatidate, n-C14:0) (periplasm) (PLIPA2A140pp), EC 3.1.1.4
   H2O + 1,2-ditetradecanoyl-sn-glycerol 3-phosphate → 1-tetradecanoyl-sn-glycerol 3-phosphate + H+ + Tetradecanoate (n-C14:0)  (periplasm)

58. Lysophospholipase L1 (2-acylglycerophosphotidate, n-C14:0) (periplasm) (LPLIPAL1A140pp), EC 3.1.1.5
   1-tetradecanoyl-sn-glycerol 3-phosphate + H2O → Glycerol 3-phosphate + H+ + Tetradecanoate (n-C14:0)  (periplasm)

59. Phospholipase A2 (phosphatidate, n-C14:1) (periplasm) (PLIPA2A141pp), EC 3.1.1.4
   H2O + 1,2-ditetradec-7-enoyl-sn-glycerol 3-phosphate → 1-tetradec-7-enoyl-sn-glycerol 3-phosphate + H+ + Tetradecenoate (n-C14:1)  (periplasm)

60. Lysophospholipase L1 (2-acylglycerophosphotidate, n-C14:1) (periplasm) (LPLIPAL1A141pp), EC 3.1.1.5
   1-tetradec-7-enoyl-sn-glycerol 3-phosphate + H2O → Glycerol 3-phosphate + H+ + Tetradecenoate (n-C14:1)  (periplasm)

61. Phospholipase A2 (phosphatidate, n-C16:0) (periplasm) (PLIPA2A160pp), EC 3.1.1.4
   H2O + 1,2-dihexadecanoyl-sn-glycerol 3-phosphate → 1-hexadecanoyl-sn-glycerol 3-phosphate + H+ + Hexadecanoate (n-C16:0)  (periplasm)

62. Lysophospholipase L1 (2-acylglycerophosphotidate, n-C16:0) (periplasm) (LPLIPAL1A160pp), EC 3.1.1.5
   1-hexadecanoyl-sn-glycerol 3-phosphate + H2O → Glycerol 3-phosphate + H+ + Hexadecanoate (n-C16:0)  (periplasm)

63. Phospholipase A2 (phosphatidate, n-C18:0) (periplasm) (PLIPA2A180pp), EC 3.1.1.4
   H2O + 1,2-dioctadecanoyl-sn-glycerol 3-phosphate → 1-octadecanoyl-sn-glycerol 3-phosphate + H+ + Octadecanoate (n-C18:0)  (periplasm)

64. Lysophospholipase L1 (2-acylglycerophosphotidate, n-C18:0) (periplasm) (LPLIPAL1A180pp), EC 3.1.1.5
   1-octadecanoyl-sn-glycerol 3-phosphate + H2O → Glycerol 3-phosphate + H+ + Octadecanoate (n-C18:0)  (periplasm)

65. Phospholipase A2 (phosphatidylethanolamine, n-C14:0) (periplasm) (PLIPA2E140pp)
   H2O + Phosphatidylethanolamine (ditetradecanoyl, n-C14:0) → 1-Acyl-sn-glycero-3-phosphoethanolamine (n-C14:0) + H+ + Tetradecanoate (n-C14:0)  (periplasm)

66. Lysophospholipase L1 (2-acylglycerophosphoethanolamine, n-C14:0) (periplasm) (LPLIPAL1E140pp)
   1-Acyl-sn-glycero-3-phosphoethanolamine (n-C14:0) + H2O → Sn-Glycero-3-phosphoethanolamine + H+ + Tetradecanoate (n-C14:0)  (periplasm)

67. Phospholipase A2 (phosphatidylethanolamine, n-C18:1) (periplasm) (PLIPA2E181pp)
   H2O + Phosphatidylethanolamine (dioctadec-11-enoyl, n-C18:1) → 1-Acyl-sn-glycero-3-phosphoethanolamine (n-C18:1) + H+ + Octadecenoate (n-C18:1)  (periplasm)

68. Lysophospholipase L1 (2-acylglycerophosphoethanolamine, n-C18:1) (periplasm) (LPLIPAL1E181pp)
   1-Acyl-sn-glycero-3-phosphoethanolamine (n-C18:1) + H2O → Sn-Glycero-3-phosphoethanolamine + H+ + Octadecenoate (n-C18:1)  (periplasm)

Genes: WP_073961169.1, WP_055425624.1, WP_073961234.1, WP_055425143.1, WP_055425583.1, WP_055425770.1